Organism: Oryza sativa japonica
Source: OryzaCyc PMN 17 (computationally predicted pathway/genome database)

Steps:
1. chorismate + L-glutamine => H+ + anthranilate + L-glutamate + pyruvate (EC 4.1.3.27)
   enzyme: anthranilate synthase, encoded by Os03g0826500, Os04g0463500, Os03g0718000, Os03g0264400
2. anthranilate + 5-phospho-α-D-ribose 1-pyrophosphate <=> N-(5-phosphoribosyl)-anthranilate + pyrophosphate (EC 2.4.2.18)
   enzyme: anthranilate phosphoribosyltransferase, encoded by Os03g0126000
3. N-(5-phosphoribosyl)-anthranilate => 1-(2-carboxyphenylamino)-1-deoxy-D-ribulose 5-phosphate (EC 5.3.1.24)
   enzyme: phosphoribosylanthranilate isomerase, encoded by Os02g0266000
4. H+ + 1-(2-carboxyphenylamino)-1-deoxy-D-ribulose 5-phosphate => (1S,2R)-1-C-(indol-3-yl)glycerol 3-phosphate + CO2 + H2O (EC 4.1.1.48)
   enzyme: indole-3-glycerol-phosphate synthase, encoded by Os08g0320400, Os04g0467700, Os09g0255400
5. (1S,2R)-1-C-(indol-3-yl)glycerol 3-phosphate <=> indole + D-glyceraldehyde 3-phosphate (EC 4.1.2.8)
   enzyme: indole-3-glycerol-phosphate lyase, encoded by Os03g0797400
6. L-serine + indole => L-tryptophan + H2O (EC 4.2.1.122)
   no enzyme is linked to this step in the database

Genes (10): Os03g0826500, Os04g0463500, Os03g0718000, ASA2, Os03g0126000, Os02g0266000, Os08g0320400, Os04g0467700, Os09g0255400, Os03g0797400

This is the pathway L-tryptophan biosynthesis

Identifier: TRPSYN-PWY
Pathway class: L-tryptophan Biosynthesis
Linked pathways: L-serine -> L-serine biosynthesis I; chorismate -> chorismate biosynthesis I
References: PMID 2679363, 7007895

Summary:
Supporting evidence for this pathway in Oryza sativa Japonica Group: This pathway is on the list of Common Viridiplantae Pathways (CVP) generated for the COMET project, which includes pathways that are thought to be present in all or most Viridiplantae species including algae. All UPP pathways are automatically imported into databases regardless of Pathologic predictions. Summary from MetaCyc: Tryptophan biosynthesis in microbes involves five enzymes, encoded by 7 genes. The genes (trpA,B,C,D,E,F) are usually arranged in a single cluster [PMID 2679363], and form an operon whose transcription is negatively regulated by tryptophan [PMID 7007895]. Additional regulation mechanisms exist at the translational and post-translational levels, presumably because tryptophan synthesis is very expensive (78 mol ATP for each mol of tryptophan produced). In addition, hyperthermophilic organisms usually have an additional gene, trpB2, which is located outside of the tryptophan operon. This gene encodes an additional enzyme which is similar to a subunit of tryptophan synthase. The two last steps in this pathway are catalyzed by a single enzyme, tryptophan synthase, which is composed of two α and two β subunits (E.C. reaction 4.2.1.20). However, it has been shown that each of the subunits is responsible for catalyzing an individual step, and is able to catalyze that step on its own. Thus, the activity of tryptophan synthase was divided into two individual steps in the pathway, each catalyzed by the corresponding subunit.
